Steroid degradation in Bordetella flabilis
Subsystem of 463014.3 (emmamglass/ProbioticsAndWomensHealth), a genome-scale metabolic model of Bordetella flabilis. It holds 3 reactions and 4 genes.
The model file names no subsystems; reactions are grouped by the subsystem or pathway that their identifiers have in BiGG, VMH, KEGG or MetaCyc, so a group may be only a fragment of its pathway.
Gene identifiers with a prefix, such as svt:SVTN_35910, appear to be sequence matches in KEGG and can belong to other species.

1. 4,5:9,10-Diseco-3-Hydroxy-5,9,17-Trioxoandrosta-1(10),2-Diene-4-Oate Hydrolase ( (2Z,4Z)-2-Hydroxyhexa-2,4-Dienoate-Forming), EC 3.7.1.17
   3-Hydroxy-5,9,17-trioxo-4,5:9,10-disecoandrosta-1(10),2-dien-4-oate + H2O => 3-[(3aS,4S,7aS)-7a-methyl-1,5-dioxo-octahydro-1H-inden-4-yl]propanoate + (2Z,4Z)-2-hydroxyhexa-2,4-dienoate + H+  (cytosol)
   Genes: svt:SVTN_35910

2. 3-Hydroxy-9,10-Secoandrosta-1,3,5(10)-Triene-9,17-Dione,Fmnh2:Oxygen Oxidoreductase, EC 1.14.14.12
   3-HSA + O2 + FMNH2 => 3,4-Dihydroxy-9,10-secoandrosta-1,3,5(10)-triene-9,17-dione + H2O + FMN  (cytosol)
   Genes: azl:AZL_a11160

3. Androsta-1,4-Diene-3,17-Dione,Nadh:Oxygen Oxidoreductase (9Alpha-Hydroxylating), EC 1.14.13.142
   1,4-Androstadiene-3,17-dione + NADH + O2 + H+ => 9alpha-Hydroxyandrosta-1,4-diene-3,17-dione + H2O + NAD  (cytosol)
   Genes: fre:Franean1_2973 or mvq:MYVA_3985

Genes: svt:SVTN_35910, azl:AZL_a11160, fre:Franean1_2973, mvq:MYVA_3985